# Teichoic acid biosynthesis - Clostridioides difficile 630
KEGG pathway cdf00552
Organism: Clostridioides difficile 630 (Prokaryotes > Bacteria > Clostridia > Clostridioides)
Genes are placed on KEGG's reference pathway by orthology. The organism may not use every step.
Class: Metabolism > Glycan biosynthesis and metabolism

Teichoic acids (TAs) are a class of cell surface glycopolymers found in the cell wall of Gram-positive bacteria. They are anionic polymers consisting of glycerol phosphate (GroP) or ribitol phosphate (RboP) repeat units linked by phosphodiester bonds. There are two types of teichoic acids: wall teichoic acid (WTA), which is attached to peptidoglycan by a disaccharide linkage unit, and lipoteichoic acid (LTA), which is attached to the plasma membrane by the Glc-DAG anchor. The repat units of both WTA and LTA may further be modified by glycosyl residues and/or D-alanine esters, generating structural variations.

Reactions
di-trans,poly-cis-Undecaprenyl diphosphate => di-trans,poly-cis-Undecaprenyl phosphate. di-trans,poly-cis-Undecaprenyl diphosphate + H2O <=> di-trans,poly-cis-Undecaprenyl phosphate + Orthophosphate (R05627, EC 3.6.1.27). Catalysed by undecaprenyl-diphosphatase: uppP1 (CD630_13320), uppP2 (CD630_29860).
D-Alanine + (DAG)1 (Glc)2 (GlcNAc)1 (Gro)2 (*)1 (P)2 => (Ala)1 (DAG)1 (Glc)2 (GlcNAc)1 (Gro)2 (*)1 (P)2. ATP + D-Alanine + G13185 <=> AMP + Diphosphate + G13186 (R12812, EC 6.1.1.13). Catalysed by D-alanine--poly(phosphoribitol) ligase subunit 1: dltA (CD630_28530); membrane protein involved in D-alanine export: dltB (CD630_28520); D-alanine transfer protein: dltD (CD630_28540); D-alanine--poly(phosphoribitol) ligase subunit 2: dltC (CD630_28510).
D-Alanine + (DAG)1 (Gal)2 (Glc)1 (Gro)2 (*)1 (P)2 => (Ala)1 (DAG)1 (Gal)2 (Glc)1 (Gro)2 (*)1 (P)2. ATP + D-Alanine + G13192 <=> AMP + Diphosphate + G13193 (R12904, EC 6.1.1.13). Catalysed by D-alanine--poly(phosphoribitol) ligase subunit 1: dltA; membrane protein involved in D-alanine export: dltB; D-alanine transfer protein: dltD; D-alanine--poly(phosphoribitol) ligase subunit 2: dltC.
D-Alanine + alpha-Glycosylated WTA => (Ala)1 (Glc)1 (GlcNAc)1 (Gro)2 (ManNAc)1 (*)1 (P)2 (PP-Und)1. ATP + D-Alanine + alpha-Glycosylated WTA <=> AMP + Diphosphate + G13180 (R12863, EC 6.1.1.13). Catalysed by D-alanine--poly(phosphoribitol) ligase subunit 1: dltA; membrane protein involved in D-alanine export: dltB; D-alanine transfer protein: dltD; D-alanine--poly(phosphoribitol) ligase subunit 2: dltC.
D-Alanine + beta-Glycosylated WTA => (Ala)1 (Glc)1 (GlcNAc)1 (Gro)1 (ManNAc)1 (Rib-ol)2 (*)1 (P)3 (PP-Und)1. ATP + D-Alanine + beta-Glycosylated WTA <=> AMP + Diphosphate + G13171 (R12867, EC 6.1.1.13). Catalysed by D-alanine--poly(phosphoribitol) ligase subunit 1: dltA; membrane protein involved in D-alanine export: dltB; D-alanine transfer protein: dltD; D-alanine--poly(phosphoribitol) ligase subunit 2: dltC.
D-Alanine + alpha-O-GlcNAcylated WTA => (Ala)1 (GlcNAc)2 (Gro)2 (ManNAc)1 (Rib-ol)1 (*)1 (P)3 (PP-Und)1. ATP + D-Alanine + alpha-O-GlcNAcylated WTA <=> AMP + Diphosphate + G13175 (R12871, EC 6.1.1.13). Catalysed by D-alanine--poly(phosphoribitol) ligase subunit 1: dltA; membrane protein involved in D-alanine export: dltB; D-alanine transfer protein: dltD; D-alanine--poly(phosphoribitol) ligase subunit 2: dltC.
D-Alanine + beta-O-GlcNAcylated WTA => (Ala)1 (GlcNAc)2 (Gro)2 (ManNAc)1 (Rib-ol)1 (*)1 (P)3 (PP-Und)1. ATP + D-Alanine + beta-O-GlcNAcylated WTA <=> AMP + Diphosphate + G13177 (R12873, EC 6.1.1.13). Catalysed by D-alanine--poly(phosphoribitol) ligase subunit 1: dltA; membrane protein involved in D-alanine export: dltB; D-alanine transfer protein: dltD; D-alanine--poly(phosphoribitol) ligase subunit 2: dltC.
D-Alanine + (GlcNAc)2 (Gro)2 (ManNAc)1 (Rib-ol)1 (*)1 (P)3 (PP-Und)1 => (Ala)1 (GlcNAc)2 (Gro)2 (ManNAc)1 (Rib-ol)1 (*)1 (P)3 (PP-Und)1. ATP + D-Alanine + G13178 <=> AMP + Diphosphate + G13179 (R12875, EC 6.1.1.13). Catalysed by D-alanine--poly(phosphoribitol) ligase subunit 1: dltA; membrane protein involved in D-alanine export: dltB; D-alanine transfer protein: dltD; D-alanine--poly(phosphoribitol) ligase subunit 2: dltC.
UDP-D-glucose + 1,2-Diacyl-sn-glycerol => beta-Glc-DAG. UDP-D-glucose + 1,2-Diacyl-sn-glycerol <=> UDP + beta-Glc-DAG (R12898, EC 2.4.1.315). Catalysed by processive 1,2-diacylglycerol beta-glucosyltransferase: CD630_00190, CD630_13440.
UDP-D-glucose + beta-Glc-DAG => Glc2-DAG. UDP-D-glucose + beta-Glc-DAG <=> UDP + Glc2-DAG (R12899, EC 2.4.1.315). Catalysed by processive 1,2-diacylglycerol beta-glucosyltransferase: CD630_00190, CD630_13440.

Other genes on the map
CD630_27660: Transcriptional regulator, LytR family [K01005; EC 2.7.8.-]
CD630_27650: Transcriptional regulator, LytR family [K01005; EC 2.7.8.-]

Compounds on the reference map, across all species
UDP-N-acetyl-alpha-D-glucosamine; Choline; D-Alanine; CDP-choline; Phosphatidylglycerol; CDP-glycerol; Choline phosphate; 1,2-Diacyl-sn-glycerol; CDP-ribitol; di-trans,poly-cis-Undecaprenyl diphosphate; UDP-2-acetamido-4-dehydro-2,6-dideoxyglucose; di-trans,poly-cis-Undecaprenyl phosphate; N-Acetyl-beta-D-mannosaminyl-(1->4)-N-acetyl-alpha-D-glucosaminyl-diphospho-ditrans,octacis-undecaprenol; UDP-D-glucose; UDP-D-galactose; UDP-N-acetyl-D-glucosamine; UDP-N-acetyl-D-galactosamine; UDP-N-acetyl-D-mannosamine; beta-GlcNAc-P-undecaprenol; N-Acetyl-alpha-D-glucosaminyl-diphospho-ditrans,octacis-undecaprenol; 4-O-[(2R)-1-Glycerophospho]-N-acetyl-beta-D-mannosaminyl-(1->4)-N-acetyl-alpha-D-glucosaminyl-diphospho-ditrans,octacis-undecaprenol; PolyGroP-WTA; alpha-Glycosylated WTA; Und-PP-GlcNAc-ManNAc-GroP-RboP; PolyRboP-WTA; beta-Glycosylated WTA; (Ala)1 (Glc)1 (GlcNAc)1 (Gro)1 (ManNAc)1 (Rib-ol)2 (*)1 (P)3 (PP-Und)1; (GlcNAc)1 (Gro)2 (ManNAc)1 (P)2 (PP-Und)1; (GlcNAc)1 (Gro)2 (ManNAc)1 (Rib-ol)1 (*)1 (P)3 (PP-Und)1; alpha-O-GlcNAcylated WTA; (Ala)1 (GlcNAc)2 (Gro)2 (ManNAc)1 (Rib-ol)1 (*)1 (P)3 (PP-Und)1; beta-O-GlcNAcylated WTA; (Ala)1 (GlcNAc)2 (Gro)2 (ManNAc)1 (Rib-ol)1 (*)1 (P)3 (PP-Und)1; (GlcNAc)2 (Gro)2 (ManNAc)1 (Rib-ol)1 (*)1 (P)3 (PP-Und)1; (Ala)1 (GlcNAc)2 (Gro)2 (ManNAc)1 (Rib-ol)1 (*)1 (P)3 (PP-Und)1; (Ala)1 (Glc)1 (GlcNAc)1 (Gro)2 (ManNAc)1 (*)1 (P)2 (PP-Und)1; beta-Glc-DAG; Glc2-DAG; GroP-Glc2DAG; Polyglycerolphosphate lipoteichoic acid; (DAG)1 (Glc)2 (GlcNAc)1 (Gro)2 (*)1 (P)2; (Ala)1 (DAG)1 (Glc)2 (GlcNAc)1 (Gro)2 (*)1 (P)2; alpha-Glc-DAG; GalGlc-DAG; GroP-Gal-Glc-DAG; Polyglycerolphosphate lipoteichoic acid; Und-P-Gal; (DAG)1 (Gal)2 (Glc)1 (Gro)2 (*)1 (P)2; (Ala)1 (DAG)1 (Gal)2 (Glc)1 (Gro)2 (*)1 (P)2; UDP-AATGal; (FucNAc4N)1 (PP-Und)1; (FucNAc4N)1 (Glc)1 (PP-Und)1; (FucNAc4N)1 (Glc)1 (Rib-ol)1 (P)1 (PP-Und)1; (FucNAc4N)1 (GalNAc)1 (Glc)1 (Rib-ol)1 (P)1 (PP-Und)1; (FucNAc4N)1 (GalNAc)2 (Glc)1 (Rib-ol)1 (P)1 (PP-Und)1; (Cho)1 (FucNAc4N)1 (GalNAc)2 (Glc)1 (Rib-ol)1 (P)2 (PP-Und)1; (Cho)2 (FucNAc4N)1 (GalNAc)2 (Glc)1 (Rib-ol)1 (P)3 (PP-Und)1; (Cho)4 (FucNAc4N)2 (GalNAc)4 (Glc)2 (Rib-ol)2 (*)1 (P)6 (PP-Und)1; (Cho)4 (DAG)1 (FucNAc4N)2 (GalNAc)4 (Glc)3 (Rib-ol)2 (*)1 (P)6

Related pathways
Glycerolipid metabolism; Terpenoid backbone biosynthesis
